EMBL GEMs Desulfoluna spongiiphila AA1: Citric Acid Cycle
Organism: Desulfoluna spongiiphila AA1
9 reactions and 12 genes.
The model file names no subsystems; reactions are grouped by the subsystem or pathway that their identifiers have in BiGG, VMH, KEGG or MetaCyc, so a group may be only a fragment of its pathway.

- Fumarate + H2O <-> L-Malate in the cytosol. Fumarase (EC 4.2.1.2), encoded by WP_092209276.1 or WP_092210841.1 or WP_092215891.1.
- L-Malate + NAD+ <-> H+ + NADH + Oxaloacetate in the cytosol. Malate dehydrogenase (EC 1.1.1.37), encoded by WP_092208663.1.
- Acetyl-CoA + H2O + Oxaloacetate -> Citrate + CoA + H+ in the cytosol. Citrate synthase (EC 2.3.3.3), encoded by WP_092207573.1 or WP_092211352.1.
- Citrate <-> Isocitrate in the cytosol. Aconitase (EC 4.2.1.3), encoded by WP_092211353.1 or WP_092215690.1.
- Cis-Aconitate + H2O <-> Isocitrate in the cytosol. Aconitase (half-reaction B, Isocitrate hydro-lyase) (EC 4.2.1.3), encoded by WP_092211353.1 or WP_092215690.1.
- Isocitrate + NADP+ <-> 2-Oxoglutarate + CO2 + NADPH in the cytosol. Isocitrate dehydrogenase (NADP) (EC 1.1.1.42), encoded by WP_092208619.1.
- Citrate <-> Cis-Aconitate + H2O in the cytosol. Aconitase (half-reaction A, Citrate hydro-lyase) (EC 4.2.1.3), encoded by WP_092211353.1 or WP_092215690.1.
- Citrate -> Acetate + Oxaloacetate in the cytosol. Citrate lyase (EC 4.1.3.6), encoded by WP_092211842.1.
- ATP + CoA + Succinate <-> ADP + Phosphate + Succinyl-CoA in the cytosol. Succinyl-CoA synthetase (ADP-forming) (EC 6.2.1.5), encoded by WP_092212960.1 and WP_092212962.1.